FAD biosynthesis in Halpernia frigidisoli

Class: Cofactor biosynthesis. Proteins placed by automatic annotation (unreviewed entries).

Sub-pathway: FAD from FMN
Step 1 of 1: FAD synthase (EC 2.7.7.2); riboflavin kinase (EC 2.7.1.26). Genes: SAMN05443292_0356 (A0A1I3DAZ7)
  FMN + ATP + H(+) = FAD + diphosphate [RHEA:17237]
  riboflavin + ATP = FMN + ADP + H(+) [RHEA:14357]
